Organism: Neodrepanis coruscans. Proteins placed by automatic annotation (unreviewed entries).

Member: UTP--glucose-1-phosphate uridylyltransferase (EC 2.7.7.9). Genes: Ugp2 (NEOCOR_R04048, A0A7L2RKM4)
  alpha-D-glucose 1-phosphate + UTP + H(+) = UDP-alpha-D-glucose + diphosphate [RHEA:19889]

Pathway: glycogen biosynthesis (glycan biosynthesis) in Neodrepanis coruscans.
